CTP biosynthesis via de novo pathway in Stenotrophomonas humi

Class: Pyrimidine metabolism. Proteins placed by automatic annotation (unreviewed entries).

Sub-pathway: UDP from UMP (UMPK route)
Step 1 of 1: UMP kinase (EC 2.7.4.22). Genes: pyrH (ABB26_13505, A0A0R0C0F7)
  UMP + ATP = UDP + ADP [RHEA:24400]

Sub-pathway: CTP from UDP
Step 2 of 2: CTP synthase (glutamine hydrolyzing) (EC 6.3.4.2). Genes: pyrG (ABB26_04830, A0A0R0CFN5)
  UTP + L-glutamine + ATP + H2O = CTP + L-glutamate + ADP + phosphate + 2 H(+) [RHEA:26426]
  L-glutamine + H2O = L-glutamate + NH4(+) [RHEA:15889]
  UTP + NH4(+) + ATP = CTP + ADP + phosphate + 2 H(+) [RHEA:16597]
